# Predicted complex DEF8-NLRP7-PLCB1
Organism: Homo sapiens
Complex Portal accession: CPX-11675

Components:
1. DEF8 (Differentially expressed in FDCP 8 homolog, UniProt Q6ZN54)
2. NLRP7 (NACHT, LRR and PYD domains-containing protein 7, UniProt Q8WX94)
3. PLCB1 (1-phosphatidylinositol 4,5-bisphosphate phosphodiesterase beta-1, UniProt Q9NQ66)

hu.MAP: huMAP3_02283.1
Evidence: machine learning method evidence used in automatic assertion (ECO:0008004)